Organism: Drosophila melanogaster

Ligands in cell-cell communication lists:
- Npc2a (NPC intracellular cholesterol transporter 2 homolog a): listed by FlyPhoneDB2; other; low rank; prediction
- Timp (Tissue inhibitor of metalloproteinase): listed by FlyPhoneDB2; other; low rank; prediction
- upd1: listed by FlyPhoneDB2; other; low rank; prediction

Receptor: FucTB
Protein name: Inactive alpha(1,3)-fucosyltransferase B